A KEGG organism pathway
Organism: Sphingomonas lacunae (Prokaryotes > Bacteria > Alphaproteobacteria > Sphingomonas)
Genes are placed on KEGG's reference pathway by orthology. The organism may not use every step.

Genes:
- GV829_06465: epoxide hydrolase [K21159]

This pathway is Biosynthesis of enediyne antibiotics - Sphingomonas lacunae.
KEGG pathway slan01059
Class: Metabolism > Metabolism of terpenoids and polyketides
